Regulon: Rsa1.0_00016.1_g00047.1 targets
Species: Raphanus sativus
Database: PlantRegMap
Method: promoter motif matches that lie in conserved elements or pass the FunTFBS conservation filter

Targets with a functional binding site (FunTFBS) (134):
Rsa1.0_00050.1_g00032.1 Rsa1.0_00488.1_g00004.1 Rsa1.0_03366.1_g00003.1 Rsa1.0_02409.1_g00010.1 Rsa1.0_00381.1_g00011.1 Rsa1.0_02194.1_g00004.1 Rsa1.0_02580.1_g00005.1 Rsa1.0_06392.1_g00001.1 Rsa1.0_02069.1_g00005.1 Rsa1.0_03022.1_g00001.1 Rsa1.0_00940.1_g00005.1 Rsa1.0_00051.1_g00018.1 Rsa1.0_00084.1_g00020.1 Rsa1.0_00337.1_g00002.1 Rsa1.0_03127.1_g00005.1 Rsa1.0_02593.1_g00002.1 Rsa1.0_02377.1_g00005.1 Rsa1.0_01112.1_g00017.1 Rsa1.0_00341.1_g00055.1 Rsa1.0_00522.1_g00017.1 Rsa1.0_02792.1_g00005.1 Rsa1.0_01948.1_g00006.1 Rsa1.0_00407.1_g00022.1 Rsa1.0_00524.1_g00004.1 Rsa1.0_00048.1_g00022.1
Rsa1.0_01430.1_g00008.1 Rsa1.0_00767.1_g00012.1 Rsa1.0_00020.1_g00021.1 Rsa1.0_00810.1_g00002.1 Rsa1.0_02670.1_g00002.1 Rsa1.0_01104.1_g00014.1 Rsa1.0_02276.1_g00002.1 Rsa1.0_06875.1_g00001.1 Rsa1.0_03964.1_g00004.1 Rsa1.0_00342.1_g00005.1 Rsa1.0_00314.1_g00018.1 Rsa1.0_03982.1_g00004.1 Rsa1.0_00228.1_g00008.1 Rsa1.0_06149.1_g00002.1 Rsa1.0_03185.1_g00005.1 Rsa1.0_00426.1_g00015.1 Rsa1.0_00143.1_g00011.1 Rsa1.0_00476.1_g00048.1 Rsa1.0_00051.1_g00012.1 Rsa1.0_00051.1_g00019.1 Rsa1.0_00216.1_g00015.1 Rsa1.0_00916.1_g00006.1 Rsa1.0_01668.1_g00002.1 Rsa1.0_00360.1_g00002.1 Rsa1.0_00152.1_g00046.1
Rsa1.0_01085.1_g00006.1 Rsa1.0_00477.1_g00011.1 Rsa1.0_01537.1_g00019.1 Rsa1.0_00045.1_g00064.1 Rsa1.0_02662.1_g00002.1 Rsa1.0_03276.1_g00003.1 Rsa1.0_00341.1_g00056.1 Rsa1.0_00940.1_g00006.1 Rsa1.0_00886.1_g00002.1 Rsa1.0_02445.1_g00001.1 Rsa1.0_00620.1_g00010.1 Rsa1.0_00415.1_g00003.1 Rsa1.0_03422.1_g00002.1 Rsa1.0_05790.1_g00001.1 Rsa1.0_00805.1_g00011.1 Rsa1.0_06098.1_g00001.1 Rsa1.0_00003.1_g00001.1 Rsa1.0_00509.1_g00002.1 Rsa1.0_03057.1_g00002.1 Rsa1.0_00788.1_g00004.1 Rsa1.0_00805.1_g00010.1 Rsa1.0_03127.1_g00004.1 Rsa1.0_00094.1_g00002.1 Rsa1.0_00865.1_g00006.1 Rsa1.0_00012.1_g00007.1
Rsa1.0_14183.1_g00001.1 Rsa1.0_04954.1_g00001.1 Rsa1.0_00916.1_g00005.1 Rsa1.0_04456.1_g00003.1 Rsa1.0_00342.1_g00004.1 Rsa1.0_00180.1_g00014.1 Rsa1.0_02029.1_g00003.1 Rsa1.0_01241.1_g00006.1 Rsa1.0_00642.1_g00021.1 Rsa1.0_00313.1_g00004.1 Rsa1.0_00366.1_g00007.1 Rsa1.0_00018.1_g00002.1 Rsa1.0_00075.1_g00025.1 Rsa1.0_00940.1_g00012.1 Rsa1.0_00562.1_g00001.1 Rsa1.0_03947.1_g00001.1 Rsa1.0_00549.1_g00003.1 Rsa1.0_02020.1_g00024.1 Rsa1.0_00469.1_g00019.1 Rsa1.0_00903.1_g00011.1 Rsa1.0_01844.1_g00002.1 Rsa1.0_00017.1_g00051.1 Rsa1.0_05590.1_g00003.1 Rsa1.0_00371.1_g00002.1 Rsa1.0_01457.1_g00003.1
Rsa1.0_00570.1_g00020.1 Rsa1.0_01430.1_g00007.1 Rsa1.0_01588.1_g00002.1 Rsa1.0_00015.1_g00056.1 Rsa1.0_02798.1_g00005.1 Rsa1.0_00014.1_g00022.1 Rsa1.0_00378.1_g00009.1 Rsa1.0_00017.1_g00050.1 Rsa1.0_00046.1_g00016.1 Rsa1.0_00336.1_g00049.1 Rsa1.0_00088.1_g00019.1 Rsa1.0_01112.1_g00016.1 Rsa1.0_02194.1_g00005.1 Rsa1.0_00374.1_g00008.1 Rsa1.0_00848.1_g00002.1 Rsa1.0_02448.1_g00002.1 Rsa1.0_01905.1_g00005.1 Rsa1.0_02026.1_g00003.1 Rsa1.0_04172.1_g00004.1 Rsa1.0_00342.1_g00019.1 Rsa1.0_00589.1_g00018.1 Rsa1.0_00030.1_g00041.1 Rsa1.0_00116.1_g00050.1 Rsa1.0_01277.1_g00005.1 Rsa1.0_00897.1_g00013.1
Rsa1.0_03393.1_g00006.1 Rsa1.0_00014.1_g00023.1 Rsa1.0_00476.1_g00042.1 Rsa1.0_04708.1_g00001.1 Rsa1.0_00620.1_g00009.1 Rsa1.0_00910.1_g00005.1 Rsa1.0_00707.1_g00016.1 Rsa1.0_01085.1_g00007.1 Rsa1.0_00523.1_g00013.1

Targets with a motif in a conserved element (235):
Rsa1.0_00001.1_g00013.1, Rsa1.0_00002.1_g00062.1, Rsa1.0_00004.1_g00019.1, Rsa1.0_00008.1_g00021.1, Rsa1.0_00008.1_g00022.1, Rsa1.0_00011.1_g00049.1, Rsa1.0_00012.1_g00016.1, Rsa1.0_00014.1_g00019.1, Rsa1.0_00016.1_g00117.1, Rsa1.0_00021.1_g00005.1, Rsa1.0_00028.1_g00031.1, Rsa1.0_00028.1_g00032.1, Rsa1.0_00030.1_g00011.1, Rsa1.0_00030.1_g00012.1, Rsa1.0_00033.1_g00013.1, Rsa1.0_00040.1_g00010.1, Rsa1.0_00044.1_g00058.1, Rsa1.0_00056.1_g00027.1, Rsa1.0_00056.1_g00028.1, Rsa1.0_00056.1_g00059.1, Rsa1.0_00060.1_g00030.1, Rsa1.0_00063.1_g00002.1, Rsa1.0_00064.1_g00035.1, Rsa1.0_00067.1_g00044.1, Rsa1.0_00082.1_g00034.1,
Rsa1.0_00087.1_g00046.1, Rsa1.0_00089.1_g00055.1, Rsa1.0_00094.1_g00021.1, Rsa1.0_00100.1_g00022.1, Rsa1.0_00107.1_g00002.1, Rsa1.0_00107.1_g00017.1, Rsa1.0_00107.1_g00039.1, Rsa1.0_00111.1_g00013.1, Rsa1.0_00113.1_g00004.1, Rsa1.0_00119.1_g00028.1, Rsa1.0_00139.1_g00016.1, Rsa1.0_00141.1_g00005.1, Rsa1.0_00145.1_g00019.1, Rsa1.0_00151.1_g00012.1, Rsa1.0_00167.1_g00013.1, Rsa1.0_00179.1_g00002.1, Rsa1.0_00185.1_g00005.1, Rsa1.0_00194.1_g00022.1, Rsa1.0_00201.1_g00014.1, Rsa1.0_00202.1_g00005.1, Rsa1.0_00216.1_g00004.1, Rsa1.0_00219.1_g00008.1, Rsa1.0_00224.1_g00032.1, Rsa1.0_00236.1_g00019.1, Rsa1.0_00237.1_g00024.1,
Rsa1.0_00243.1_g00026.1, Rsa1.0_00243.1_g00027.1, Rsa1.0_00257.1_g00007.1, Rsa1.0_00271.1_g00020.1, Rsa1.0_00280.1_g00001.1, Rsa1.0_00296.1_g00011.1, Rsa1.0_00296.1_g00012.1, Rsa1.0_00297.1_g00005.1, Rsa1.0_00301.1_g00023.1, Rsa1.0_00319.1_g00014.1, Rsa1.0_00322.1_g00002.1, Rsa1.0_00327.1_g00019.1, Rsa1.0_00328.1_g00004.1, Rsa1.0_00339.1_g00037.1, Rsa1.0_00341.1_g00037.1, Rsa1.0_00360.1_g00017.1, Rsa1.0_00364.1_g00008.1, Rsa1.0_00366.1_g00010.1, Rsa1.0_00369.1_g00021.1, Rsa1.0_00404.1_g00002.1, Rsa1.0_00407.1_g00020.1, Rsa1.0_00417.1_g00022.1, Rsa1.0_00421.1_g00013.1, Rsa1.0_00423.1_g00014.1, Rsa1.0_00424.1_g00010.1,
Rsa1.0_00425.1_g00009.1, Rsa1.0_00425.1_g00015.1, Rsa1.0_00427.1_g00013.1, Rsa1.0_00429.1_g00008.1, Rsa1.0_00436.1_g00010.1, Rsa1.0_00457.1_g00022.1, Rsa1.0_00513.1_g00013.1, Rsa1.0_00539.1_g00010.1, Rsa1.0_00546.1_g00008.1, Rsa1.0_00547.1_g00009.1, Rsa1.0_00548.1_g00007.1, Rsa1.0_00556.1_g00041.1, Rsa1.0_00571.1_g00023.1, Rsa1.0_00577.1_g00017.1, Rsa1.0_00609.1_g00006.1, Rsa1.0_00616.1_g00008.1, Rsa1.0_00627.1_g00008.1, Rsa1.0_00635.1_g00009.1, Rsa1.0_00643.1_g00010.1, Rsa1.0_00648.1_g00005.1, Rsa1.0_00656.1_g00011.1, Rsa1.0_00668.1_g00003.1, Rsa1.0_00677.1_g00016.1, Rsa1.0_00685.1_g00006.1, Rsa1.0_00703.1_g00008.1,
Rsa1.0_00703.1_g00009.1, Rsa1.0_00727.1_g00005.1, Rsa1.0_00785.1_g00006.1, Rsa1.0_00788.1_g00003.1, Rsa1.0_00792.1_g00002.1, Rsa1.0_00796.1_g00008.1, Rsa1.0_00797.1_g00011.1, Rsa1.0_00797.1_g00012.1, Rsa1.0_00804.1_g00016.1, Rsa1.0_00835.1_g00002.1, Rsa1.0_00835.1_g00012.1, Rsa1.0_00838.1_g00007.1, Rsa1.0_00866.1_g00005.1, Rsa1.0_00873.1_g00006.1, Rsa1.0_00902.1_g00011.1, Rsa1.0_00910.1_g00003.1, Rsa1.0_00928.1_g00001.1, Rsa1.0_00930.1_g00007.1, Rsa1.0_00952.1_g00007.1, Rsa1.0_00991.1_g00014.1, Rsa1.0_01022.1_g00003.1, Rsa1.0_01024.1_g00001.1, Rsa1.0_01041.1_g00003.1, Rsa1.0_01070.1_g00011.1, Rsa1.0_01091.1_g00008.1,
Rsa1.0_01092.1_g00004.1, Rsa1.0_01094.1_g00011.1, Rsa1.0_01104.1_g00016.1, Rsa1.0_01109.1_g00001.1, Rsa1.0_01121.1_g00005.1, Rsa1.0_01175.1_g00002.1, Rsa1.0_01182.1_g00021.1, Rsa1.0_01203.1_g00001.1, Rsa1.0_01344.1_g00013.1, Rsa1.0_01360.1_g00004.1, Rsa1.0_01386.1_g00003.1, Rsa1.0_01386.1_g00007.1, Rsa1.0_01410.1_g00002.1, Rsa1.0_01412.1_g00004.1, Rsa1.0_01444.1_g00001.1, Rsa1.0_01457.1_g00002.1, Rsa1.0_01494.1_g00002.1, Rsa1.0_01513.1_g00007.1, Rsa1.0_01517.1_g00001.1, Rsa1.0_01536.1_g00010.1, Rsa1.0_01561.1_g00008.1, Rsa1.0_01579.1_g00003.1, Rsa1.0_01600.1_g00002.1, Rsa1.0_01603.1_g00005.1, Rsa1.0_01606.1_g00006.1,
Rsa1.0_01622.1_g00002.1, Rsa1.0_01659.1_g00007.1, Rsa1.0_01706.1_g00002.1, Rsa1.0_01763.1_g00007.1, Rsa1.0_01919.1_g00002.1, Rsa1.0_01938.1_g00002.1, Rsa1.0_01968.1_g00002.1, Rsa1.0_01968.1_g00003.1, Rsa1.0_01987.1_g00002.1, Rsa1.0_01997.1_g00004.1, Rsa1.0_01997.1_g00005.1, Rsa1.0_02020.1_g00005.1, Rsa1.0_02064.1_g00010.1, Rsa1.0_02076.1_g00006.1, Rsa1.0_02093.1_g00002.1, Rsa1.0_02094.1_g00007.1, Rsa1.0_02180.1_g00004.1, Rsa1.0_02195.1_g00002.1, Rsa1.0_02223.1_g00009.1, Rsa1.0_02248.1_g00007.1, Rsa1.0_02253.1_g00006.1, Rsa1.0_02302.1_g00005.1, Rsa1.0_02341.1_g00007.1, Rsa1.0_02359.1_g00001.1, Rsa1.0_02378.1_g00005.1,
Rsa1.0_02400.1_g00004.1, Rsa1.0_02422.1_g00009.1, Rsa1.0_02439.1_g00002.1, Rsa1.0_02501.1_g00004.1, Rsa1.0_02510.1_g00005.1, Rsa1.0_02550.1_g00011.1, Rsa1.0_02609.1_g00006.1, Rsa1.0_02641.1_g00001.1, Rsa1.0_02717.1_g00005.1, Rsa1.0_02865.1_g00004.1, Rsa1.0_02880.1_g00004.1, Rsa1.0_02883.1_g00004.1, Rsa1.0_02931.1_g00006.1, Rsa1.0_02931.1_g00008.1, Rsa1.0_02959.1_g00002.1, Rsa1.0_02960.1_g00001.1, Rsa1.0_02967.1_g00004.1, Rsa1.0_03024.1_g00003.1, Rsa1.0_03100.1_g00005.1, Rsa1.0_03319.1_g00001.1, Rsa1.0_03330.1_g00004.1, Rsa1.0_03352.1_g00005.1, Rsa1.0_03369.1_g00003.1, Rsa1.0_03437.1_g00004.1, Rsa1.0_03487.1_g00006.1,
Rsa1.0_03640.1_g00003.1, Rsa1.0_03640.1_g00005.1, Rsa1.0_03661.1_g00002.1, Rsa1.0_03798.1_g00004.1, Rsa1.0_03831.1_g00002.1, Rsa1.0_03878.1_g00003.1, Rsa1.0_03926.1_g00002.1, Rsa1.0_03926.1_g00003.1, Rsa1.0_03959.1_g00003.1, Rsa1.0_03962.1_g00004.1, Rsa1.0_04237.1_g00002.1, Rsa1.0_04387.1_g00003.1, Rsa1.0_04463.1_g00002.1, Rsa1.0_04466.1_g00002.1, Rsa1.0_04472.1_g00001.1, Rsa1.0_04646.1_g00003.1, Rsa1.0_04660.1_g00002.1, Rsa1.0_04854.1_g00004.1, Rsa1.0_04888.1_g00001.1, Rsa1.0_04910.1_g00002.1, Rsa1.0_05030.1_g00003.1, Rsa1.0_05231.1_g00001.1, Rsa1.0_05305.1_g00005.1, Rsa1.0_05365.1_g00001.1, Rsa1.0_05474.1_g00002.1,
Rsa1.0_05494.1_g00003.1, Rsa1.0_05518.1_g00002.1, Rsa1.0_05906.1_g00004.1, Rsa1.0_05911.1_g00001.1, Rsa1.0_06141.1_g00003.1, Rsa1.0_06292.1_g00001.1, Rsa1.0_06292.1_g00002.1, Rsa1.0_06651.1_g00001.1, Rsa1.0_06772.1_g00002.1, Rsa1.0_06884.1_g00001.1
